A KEGG organism pathway
Organism: Wolbachia sp. wRi (Prokaryotes > Bacteria > Alphaproteobacteria > Wolbachia)
Projected from a reference pathway through KEGG orthologs, so not all of it need apply to this organism.

## Reactions
  Nicotinate D-ribonucleotide => Nicotinate D-ribonucleoside. Nicotinate D-ribonucleotide + H2O <=> Nicotinate D-ribonucleoside + Orthophosphate (R03346, EC 3.1.3.5). Catalysed by 5'/3'-nucleotidase: surE (WRi_011130).
  NAD+ => NADP+. ATP + NAD+ <=> ADP + NADP+ (R00104, EC 2.7.1.23). Catalysed by NAD+ kinase: ppnK (WRi_008360).
  Nicotinamide D-ribonucleotide => Nicotinamide-beta-riboside. Nicotinamide D-ribonucleotide + H2O <=> Nicotinamide-beta-riboside + Orthophosphate (R02323, EC 3.1.3.5). Catalysed by 5'/3'-nucleotidase: surE.

The pathway described above: Nicotinate and nicotinamide metabolism - Wolbachia sp. wRi
KEGG pathway wri00760
Class: Metabolism > Metabolism of cofactors and vitamins
